Organism: Physcomitrium patens
Source: MapMan bin assignment (PLAZA 5.0)

Genes assigned to this bin (1):
- LOC112277507 (uncharacterized LOC112277507)

MapMan bin: Protein modification > lipidation > glycophosphatidylinositol (GPI) anchor addition > GPI pre-assembly > GPI N-acetylglucosamine transferase complex > component PIG-H
Identifier: 18.3.4.1.1.3
Parent bin: Protein modification > lipidation > glycophosphatidylinositol (GPI) anchor addition > GPI pre-assembly > GPI N-acetylglucosamine transferase complex
